Organism: Polymorphum gilvum SL003B-26A1, genome GCF_000192745.1 (Alphaproteobacteria); 15 of 16 orthologous groups of one pathway present.

- GltA, Citrate synthase (COG0372; EC 2.3.3.16): SL003B_RS10670 (WP_013652850.1, 430 aa), SL003B_RS12470 (WP_013653209.1, 265 aa)
- AcnA, Aconitase A (COG1048; EC 4.2.1.3): SL003B_RS01265 (WP_013651018.1, 891 aa)
- Icd, Isocitrate dehydrogenase (COG0538; EC 1.1.1.42): SL003B_RS07880 (WP_013652308.1, 405 aa)
- IcdM, Isocitrate dehydrogenase (COG2838; EC 1.1.1.42): SL003B_RS07895 (WP_041375435.1, 743 aa)
- LeuB, Isocitrate dehydrogenase (COG0473; EC 1.1.1.42): SL003B_RS01815 (WP_013651124.1, 370 aa), SL003B_RS02750 (WP_013651299.1, 351 aa)
- SucA, 2-oxoglutarate dehydrogenase complex, dehydrogenase (E1) component (COG0567; EC 1.2.4.2): SL003B_RS21345 (WP_013654946.1, 995 aa)
- SucD, Succinyl-CoA synthetase, alpha subunit (COG0074; EC 6.2.1.5): SL003B_RS21350 (WP_013654947.1, 302 aa)
- SucC, Succinyl-CoA synthetase, beta subunit (COG0045; EC 6.2.1.5): SL003B_RS21355 (WP_013654948.1, 399 aa)
- SdhA, Succinate dehydrogenase, flavoprotein subunit (COG1053; EC 1.3.5.1): SL003B_RS00935 (WP_013650948.1, 608 aa), SL003B_RS12735 (WP_041375524.1, 582 aa), SL003B_RS12795 (WP_013653275.1, 465 aa), SL003B_RS19305 (WP_013654557.1, 467 aa)
- SdhB/FrdB, Succinate dehydrogenase, Fe-S protein subunit (COG0479; EC 1.3.5.1): SL003B_RS00930 (WP_013650947.1, 260 aa)
- TtdA, Fumarate hydratase class I, N-terminal domain (COG1951; EC 4.2.1.2): SL003B_RS14140 (WP_013653543.1, 545 aa)
- FumA, Fumarate hydratase class I, C-terminal domain (COG1838; EC 4.2.1.2): SL003B_RS14140 (WP_013653543.1, 545 aa)
- FumC, Fumarase hydratase, class II (COG0114; EC 4.2.1.2): SL003B_RS04965 (WP_013651729.1, 461 aa)
- Mdh, Malate dehydrogenase (COG0039; EC 1.1.1.37): SL003B_RS21360 (WP_013654949.1, 320 aa)
- AllD, Malate dehydrogenase (COG2055; EC 1.1.1.37): SL003B_RS14100 (WP_013653535.1, 344 aa)
Not found in this genome: AcnB (COG1049)

Pathway or system: TCA cycle.
